Dnm1l
Organism: Mus musculus (translated from human by orthology)
Identifier: Q8K1M6
Protein name: Dynamin-1-like protein

Regulation collected from pathway and interaction resources:
1. Cdk1 (Cyclin-dependent kinase 1) activates Dnm1l [HPRD, PhosphoSite, REACH, SIGNOR, Sparser, dbPTM, iPTMnet, phosphoELM; PMID 17301055, 20463395, 20824657, 21029309, 21403911, 21724752, 22511751, 23325082, 25012575, 25479550, 25672499, 26352374, 26708942, 27030341, 27726420, 28329914, 28648983, 29348461, 29397067, 29438347, 30030364, 30153426, 31228566, 32042098, 32435516, 33028809, 33152171, 33457401, 33608250, 34204285, 17924679, 18088087, 18187866, 18669648, 18838687, 19413330, 19690332]
2. Prkcd (Protein kinase C delta type) activates Dnm1l [HPRD, PhosphoSite, REACH, SIGNOR, iPTMnet, phosphoELM; PMID 18838687, 21119009, 21646527, 21822277, 24561342, 25012575, 26306039, 27831567, 28314909, 29022905, 30091204, 31308800, 31356754, 31744518, 31949126, 31992853, 32433544, 33126710, 33476635, 33802063, 33850876, 33940381, 33941653, 34307369, 34394840, 34475379, 34475475, 34534628, 34722681, 34777009, 34963686, 17301055, 29397067, 29435096, 30153426]
3. Cdk5 (Cyclin-dependent kinase 5) activates Dnm1l [PhosphoSite, REACH, RLIMS-P, SIGNOR, Sparser, iPTMnet; PMID 24167410, 24413616, 25012575, 25730670, 26002103, 28548464, 29022905, 29348461, 30035173, 31308800, 32714603, 32883957, 33087694, 33498615, 33804169, 34814918]
4. Gsk3b (Glycogen synthase kinase-3 beta) activates (majority of sources) or inhibits Dnm1l [HPRD, Lit-BM-17, PhosphoPoint, PhosphoSite, REACH, SIGNOR, SPIKE, Sparser, iPTMnet; PMID 9731200, 25192600, 23185298, 25390895, 25920809, 27030341, 29463061, 30337876, 33498615, 16189514]
5. Prkd1 (Serine/threonine-protein kinase D1) acts on Dnm1l [PhosphoSite, Sparser; PMID 17553808, 23185298, 27540013, 28436948, 29348461, 31494243, 34038722, 34589283, 29313986, 30567380]
6. Camk1 (Calcium/calmodulin-dependent protein kinase type 1) activates Dnm1l [REACH, SIGNOR, dbPTM; PMID 24167410, 26915632, 29438347, 31063459, 32714603, 33392184, 17553808, 18695047, 18838687]
7. Mapk1 (Mitogen-activated protein kinase 1) acts on Dnm1l [PhosphoSite, REACH, Sparser, iPTMnet; PMID 25658205, 27030341, 28548464, 28551804, 29337889, 29348461, 29397067, 30765600, 33807275]
8. Lrrk2 (Leucine-rich repeat serine/threonine-protein kinase 2) activates Dnm1l [BioGRID, HINT, IntAct, PhosphoSite, REACH, SIGNOR; PMID 24282027, 22228096, 22639965, 23813973, 29541021, 30022868, 32655368]
9. Rock1 (Rho-associated protein kinase 1) activates Dnm1l [REACH, RLIMS-P, SIGNOR, iPTMnet; PMID 24167410, 25595902, 26915632, 29654945, 31063459, 31578315]
10. Mff (Mitochondrial fission factor) activates Dnm1l [HINT, IntAct, Lit-BM-17, SIGNOR; PMID 23530241, 29464060, 26358295, 21149567]
11. Pink1 (Serine/threonine-protein kinase PINK1, mitochondrial) activates Dnm1l [REACH, SIGNOR; PMID 28060722, 32351292, 32484300, 33546409]
12. Fis1 (Mitochondrial fission 1 protein) activates Dnm1l [BioGRID, HINT, HPRD, Wang; PMID 37866629, 12861026, 29464060]
13. Pim1 (Serine/threonine-protein kinase pim-1) acts on Dnm1l [PhosphoSite, REACH, Sparser; PMID 25659608, 26915632, 29301836]
14. Prkn (E3 ubiquitin-protein ligase parkin) inhibits Dnm1l [HINT, SIGNOR; PMID 21292769, 30629163, 27597885]
15. Mapk3 (Mitogen-activated protein kinase 3) acts on Dnm1l [PhosphoSite, REACH, iPTMnet; PMID 26858267, 27332042]
16. Marchf5 (E3 ubiquitin-protein ligase MARCHF5) inhibits Dnm1l [BioGRID, SIGNOR; PMID 34870686, 16874301]
17. Mtor (Serine/threonine-protein kinase mTOR) activates Dnm1l [REACH, SIGNOR; PMID 28484465, 34535949]
18. Ppp3ca (Protein phosphatase 3 catalytic subunit alpha) activates Dnm1l [DEPOD, SIGNOR; PMID 17721437, 18838687]
19. Ppp3cb (Serine/threonine-protein phosphatase 2B catalytic subunit beta isoform) activates Dnm1l [DEPOD, SIGNOR; PMID 17721437, 18838687]
20. Ppp3cc activates Dnm1l [DEPOD, SIGNOR; PMID 17721437, 18838687]
21. Abl1 (Tyrosine-protein kinase ABL1) activates Dnm1l [PhosphoSite, REACH, RLIMS-P, SIGNOR; PMID 29022905]
22. Fzr1 (Fizzy-related protein homolog) inhibits Dnm1l [SIGNOR; PMID 21325626]
23. Map3k10 (Mitogen-activated protein kinase kinase kinase 10) acts on Dnm1l [HPRD, PhosphoPoint; PMID 9742220]
24. Mul1 (Mitochondrial ubiquitin ligase activator of NFKB 1) activates Dnm1l [SIGNOR; PMID 19638400]
25. Ppp3r1 (Calcineurin subunit B type 1) acts on Dnm1l [SIGNOR; PMID 18838687]
26. Prkaa1 (5'-AMP-activated protein kinase catalytic subunit alpha-1) acts on Dnm1l [PhosphoSite, RLIMS-P, iPTMnet; PMID 23979843]
27. Signalling regulators without a cited paper, each acts on Dnm1l: Akt1 [PhosphoSite]; Cdk2 [HPRD, PhosphoSite, iPTMnet, phosphoELM]; Prkaca [PhosphoSite, iPTMnet, phosphoELM]; Prkx [PhosphoSite, phosphoELM]
28. Signalling regulators without a cited paper, each activates Dnm1l: Pgam5, Ripk3 [KEGG]
29. Phosphorylation at Ser40 by Gsk3b [PhosphoSite, REACH, SIGNOR, Sparser; PMID 25192600, 33498615]
30. Phosphorylation at Ser44 by Gsk3b [PhosphoSite, REACH, SIGNOR, Sparser; PMID 25192600, 33498615]
31. Phosphorylation at Tyr266 by Abl1 [PhosphoSite, REACH, SIGNOR; PMID 29022905]
32. Phosphorylation at Tyr368 by Abl1 [PhosphoSite, REACH, SIGNOR; PMID 29022905]
33. Phosphorylation at Tyr449 by Abl1 [PhosphoSite, REACH, RLIMS-P, SIGNOR; PMID 29022905]
34. Phosphorylation at Ser535 by Cdk5 [PhosphoSite, REACH, RLIMS-P, Sparser; PMID 26002103, 33498615]
35. Phosphorylation at Ser578 by Cdk5 [PhosphoSite, REACH, RLIMS-P, Sparser; PMID 26002103, 33498615]
36. Phosphorylation at Ser585 by Cdk1 [SIGNOR; PMID 17301055]; Ccnb1 [SIGNOR; PMID 17301055]
37. Sumoylation at Lys594 by Mul1 [SIGNOR; PMID 19638400]
38. Phosphorylation at Thr595 by Lrrk2 [PhosphoSite, REACH, SIGNOR; PMID 30022868, 32655368, 23813973]
39. Sumoylation at Lys606 by Mul1 [SIGNOR; PMID 19638400]
40. Sumoylation at Lys608 by Mul1 [SIGNOR; PMID 19638400]
41. Phosphorylation at Ser616 by Cdk1 [PhosphoSite, REACH, Sparser; PMID 20463395, 21029309, 21403911, 21724752, 22511751, 23325082, 25012575, 25672499, 26352374, 26708942, 27030341, 28329914, 28648983, 29348461, 29397067, 29438347, 30030364, 30153426, 31228566, 32042098, 32435516, 33152171, 33457401, 33608250, 34204285]; Cdk5 [PhosphoSite, REACH, RLIMS-P, Sparser; PMID 24167410, 24413616, 25012575, 25730670, 28548464, 29022905, 29348461, 30035173, 31308800, 32714603, 32883957, 33087694, 33804169, 34814918]; Mapk1 [PhosphoSite, REACH, Sparser; PMID 25658205, 27030341, 28548464, 28551804, 29337889, 29348461, 29397067, 30765600, 33807275]; Prkcd [PhosphoSite, REACH, SIGNOR; PMID 17301055, 25012575, 29022905, 29397067, 29435096, 30153426]; Mapk3 [PhosphoSite, REACH; PMID 26858267, 27332042]; Cdk2 [PhosphoSite]; Akt1 [PhosphoSite]
42. Phosphorylation at Ser622 by Cdk1 [HPRD, PhosphoSite, REACH, SIGNOR, Sparser, dbPTM, phosphoELM; PMID 20463395, 21029309, 21403911, 21724752, 22511751, 23325082, 25012575, 25672499, 26352374, 26708942, 27030341, 28329914, 28648983, 29348461, 29397067, 29438347, 30030364, 30153426, 31228566, 32042098, 32435516, 33152171, 33457401, 33608250, 34204285, 17924679, 18088087, 18187866, 18669648, 18838687, 19413330, 19690332]; Cdk5 [PhosphoSite, REACH, RLIMS-P, SIGNOR, Sparser; PMID 24167410, 24413616, 25012575, 25730670, 28548464, 29022905, 29348461, 30035173, 31308800, 32714603, 32883957, 33087694, 33804169, 34814918]; Mapk1 [PhosphoSite, REACH, Sparser; PMID 25658205, 27030341, 28548464, 28551804, 29337889, 29348461, 29397067, 30765600, 33807275]; Prkcd [HPRD, PhosphoSite, REACH, SIGNOR, phosphoELM; PMID 17301055, 25012575, 29022905, 29397067, 29435096, 30153426]; Pink1 [REACH, SIGNOR; PMID 32484300, 33546409]; Mapk3 [PhosphoSite, REACH; PMID 26858267, 27332042]; Mtor [SIGNOR; PMID 34535949]; Cdk2 [HPRD, PhosphoSite, phosphoELM]; Akt1 [PhosphoSite]
43. Dephosphorylation at Ser637 by Ppp3ca [DEPOD, SIGNOR; PMID 17721437, 18838687]; Ppp3cb [DEPOD, SIGNOR; PMID 17721437, 18838687]; Ppp3cc [DEPOD, SIGNOR; PMID 17721437, 18838687]; Ppp3r1 [SIGNOR; PMID 18838687]
44. Phosphorylation at Ser643 by Camk1 [PhosphoSite, REACH, SIGNOR, dbPTM; PMID 24167410, 26915632, 29438347, 31063459, 32714603, 33392184, 17553808, 18695047, 18838687]; Rock1 [REACH, SIGNOR; PMID 24167410, 25595902, 26915632, 31063459, 31578315]; Pim1 [PhosphoSite, REACH, Sparser; PMID 25659608, 26915632, 29301836]; Prkd1 [PhosphoSite, Sparser; PMID 29313986, 30567380]; Ppp3ca [SIGNOR; PMID 18838687]; Ppp3cb [SIGNOR; PMID 18838687]; Ppp3r1 [SIGNOR; PMID 18838687]; Ppp3cc [SIGNOR; PMID 18838687]; Prkaa1 [PhosphoSite, RLIMS-P; PMID 23979843]; Prkaca [PhosphoSite, phosphoELM]; Prkx [PhosphoSite, phosphoELM]
45. Phosphorylation at Ser693 by Gsk3b [PhosphoSite, REACH, SIGNOR; PMID 23185298, 25390895, 25920809, 27030341, 29463061]
46. Binding partners, no direction known: Dnm1l [HINT, IntAct, Lit-BM-17; PMID 23530241, 23584531, 29899447, 30914652, 37583827, 38351080, 21701560, 20850011]; Gm49325 [BioGRID, HINT; PMID 23524851, 32786267]; Gm55359 [HINT, IntAct; PMID 21701560, 29464060, 30629163]; Mief1 [HINT, IntAct; PMID 21701560, 29464060, 30629163]; Mief2 [HINT, IntAct, Lit-BM-17; PMID 21508961, 23530241, 29464060, 29899447]; Sirt3 [HPRD, SPIKE; PMID 16169070]; Sumo2 [BioGRID, HINT; PMID 23524851, 32786267]; Sumo3 [BioGRID, HINT; PMID 23524851, 32786267]